Organism: Arthrobacter cheniae. Proteins placed by automatic annotation (unreviewed entries).

Sub-pathway: 7,8-dihydroneopterin triphosphate from GTP
Step 1 of 1: GTP cyclohydrolase I (EC 3.5.4.16). Genes: folE (D6T63_09605, A0A3A5M8G9)
  GTP + H2O = 7,8-dihydroneopterin 3'-triphosphate + formate + H(+) [RHEA:17473]

Pathway: 7,8-dihydroneopterin triphosphate biosynthesis (cofactor biosynthesis) in Arthrobacter cheniae.
